Organism: Puniceispirillum marinum (SeqCode). Proteins placed by automatic annotation (unreviewed entries).

Sub-pathway: IMP from hypoxanthine
Step 1 of 1: hypoxanthine phosphoribosyltransferase (EC 2.4.2.8). Genes: SAR116_1426 (D5BTS2)
  IMP + diphosphate = hypoxanthine + 5-phospho-alpha-D-ribose 1-diphosphate [RHEA:17973]
  GMP + diphosphate = guanine + 5-phospho-alpha-D-ribose 1-diphosphate [RHEA:25424]

Pathway: IMP biosynthesis via salvage pathway (purine metabolism) in Puniceispirillum marinum (SeqCode).
